MapMan bin: Photosynthesis > CAM/C4 photosynthesis > phosphoenolpyruvate (PEP) carboxylase activity > PEP carboxylase
Species: Beta vulgaris
Database: MapMan bin assignment (PLAZA 5.0)
Identifier: 1.4.1.1
Parent bin: Photosynthesis > CAM/C4 photosynthesis > phosphoenolpyruvate (PEP) carboxylase activity

Genes assigned to this bin (3):
- EL10Ac4g08333
- EL10Ac6g14528
- EL10Ac9g20939
